One subsystem of Path2Models BMID000000141771, a genome-scale metabolic model of Ashbya gossypii (strain ATCC 10895 / CBS 109.51 / FGSC 9923 / NRRL Y-1056): 8 reactions and 3 genes.
The model assigns no subsystems; reactions are grouped by the KEGG pathway of their KEGG reaction, so a group may be only a fragment of its pathway. Arrows are two-way because the pipeline did not curate directions.

- FADH2 + OPC4-trans-2-enoyl-CoA ⇌ OPC4-CoA + FAD in the intracellular. R07896 (EC 1.3.3.6), encoded by POX1.
- CoA + OPC6-3-ketoacyl-CoA ⇌ acetyl-CoA(4-) + OPC4-CoA in the intracellular. R07895 (EC 2.3.1.16), encoded by POT1.
- CoA + OPC4-3-ketoacyl-CoA ⇌ acetyl-CoA(4-) + jasmonoyl-CoA in the intracellular. R07899 (EC 2.3.1.16), encoded by POT1.
- CoA + OPC8-3-ketoacyl-CoA ⇌ acetyl-CoA(4-) + OPC6-CoA in the intracellular. R07891 (EC 2.3.1.16), encoded by POT1.
- FADH2 + OPC6-trans-2-enoyl-CoA ⇌ OPC6-CoA + FAD in the intracellular. R07892 (EC 1.3.3.6), encoded by POX1.
- FADH2 + OPC8-trans-2-enoyl-CoA ⇌ OPC8-CoA + FAD in the intracellular. R07888 (EC 1.3.3.6), encoded by POX1.
- alpha-linolenate + 1-acylglycerophosphocholine ⇌ a 1,2-diacyl-sn-glycero-3-phosphocholine + H2O in the intracellular. R07859 (EC 3.1.1.4), encoded by TGL4.
- 2-acylglycerophosphocholine + alpha-linolenate ⇌ a 1,2-diacyl-sn-glycero-3-phosphocholine + H2O in the intracellular. R07860 (EC 3.1.1.32), encoded by TGL4.

Subsystem: alpha-Linolenic acid metabolism